Lipoprotein biosynthesis (N-acyl transfer) in Christiangramia salexigens

Class: Protein modification. Proteins placed by automatic annotation (unreviewed entries).

Member: apolipoprotein N-acyltransferase (EC 2.3.1.269). Genes: lnt (LPB144_06510, A0A1L3J4M6)
  N-terminal S-1,2-diacyl-sn-glyceryl-L-cysteinyl-[lipoprotein] + a glycerophospholipid = N-acyl-S-1,2-diacyl-sn-glyceryl-L-cysteinyl-[lipoprotein] + a 2-acyl-sn-glycero-3-phospholipid + H(+) [RHEA:48228]
